A KEGG organism pathway
Organism: Anabaena sp. WA102 (Prokaryotes > Bacteria > Cyanobacteriota > Anabaena)
Derived from the reference map by orthology, which does not show that the pathway is active here.

Reactions
- Succinate semialdehyde => Succinate. Succinate semialdehyde + NAD+ + H2O <=> Succinate + NADH + H+ (R00713, EC 1.2.1.16). Catalysed by succinate-semialdehyde dehydrogenase / glutarate-semialdehyde dehydrogenase: AA650_01480.
- Succinate semialdehyde => Succinate. Succinate semialdehyde + NADP+ + H2O <=> Succinate + NADPH + H+ (R00714, EC 1.2.1.16, 1.2.1.79). Catalysed by succinate-semialdehyde dehydrogenase / glutarate-semialdehyde dehydrogenase: AA650_01480.
- Succinate <=> Fumarate. Quinone + Succinate <=> Hydroquinone + Fumarate (R02164, EC 1.3.5.1). Catalysed by succinate dehydrogenase flavoprotein subunit: AA650_12720; succinate dehydrogenase iron-sulfur subunit: AA650_03525; succinate dehydrogenase cytochrome b subunit: AA650_25435.
- Pyruvate => (S)-2-Acetolactate. (S)-2-Acetolactate + CO2 <=> 2 Pyruvate (R00226, EC 2.2.1.6). Catalysed by acetolactate synthase I/II/III large subunit: AA650_01475, AA650_06135; acetolactate synthase I/III small subunit: AA650_00200.
- Pyruvate => Acetyl-CoA. 2 Reduced ferredoxin + Acetyl-CoA + CO2 + 2 H+ <=> 2 Oxidized ferredoxin + Pyruvate + CoA (R01196, EC 1.2.7.1). Catalysed by pyruvate-ferredoxin/flavodoxin oxidoreductase: AA650_01565, AA650_10820.

The pathway described above: Butanoate metabolism - Anabaena sp. WA102
KEGG pathway awa00650
Class: Metabolism > Carbohydrate metabolism
